L-cysteine biosynthesis in Gilliamella intestini

Class: Amino-acid biosynthesis. Proteins placed by automatic annotation (unreviewed entries).

Sub-pathway: L-cysteine from L-serine
Step 1 of 2: serine O-acetyltransferase (EC 2.3.1.30). Genes: GA0061080_10641 (A0A1C4D9F5)
  L-serine + acetyl-CoA = O-acetyl-L-serine + CoA [RHEA:24560]
Step 2 of 2: cysteine synthase (EC 2.5.1.47). Genes: GA0061080_102312 (A0A1C4BPC4)
  O-acetyl-L-serine + hydrogen sulfide = L-cysteine + acetate [RHEA:14829]
